Organism: Streptomyces glaucescens. Proteins placed by automatic annotation (unreviewed entries).

Sub-pathway: malonyl-CoA from acetyl-CoA
Step 1 of 1: biotin carboxylase (EC 6.3.4.14). Genes: accC (SGLAU_07155, A0A089X6I4)
  N(6)-biotinyl-L-lysyl-[protein] + hydrogencarbonate + ATP = N(6)-carboxybiotinyl-L-lysyl-[protein] + ADP + phosphate + H(+) [RHEA:13501]
Step 1 of 1: acetyl-CoA carboxytransferase (EC 2.1.3.15). Genes: accD (SGLAU_07165, A0A089X303), SGLAU_11215 (A0A089X343)
  N(6)-carboxybiotinyl-L-lysyl-[protein] + acetyl-CoA = N(6)-biotinyl-L-lysyl-[protein] + malonyl-CoA [RHEA:54728]

Pathway: malonyl-CoA biosynthesis (lipid metabolism) in Streptomyces glaucescens.
